A KEGG organism pathway
Organism: Campylobacter hominis (Prokaryotes > Bacteria > Campylobacterota > Campylobacter)
Derived from the reference map by orthology, which does not show that the pathway is active here.

[Genes]
  CHAB381_1442: outer membrane efflux protein [K12340]
  CHAB381_1445: putative membrane-fusion protein [K11003]
  CHAB381_1446: leukotoxin translocation ATP-binding protein LktB [K11004]
  CHAB381_1056: type II and III secretion system protein [K02453]
  CHAB381_1051: type II secretion system protein [K02455]
  CHAB381_1052: general secretion pathway protein E (Type II traffic warden ATPase)(Cholera toxin secretion protein EpsE) [K02454; EC 7.4.2.8]
  secD (CHAB381_0476): protein-export membrane protein SecD [K03072]
  secF (CHAB381_0475): protein-export membrane protein SecF [K03074]
  secE (CHAB381_1669): preprotein translocase, SecE subunit [K03073]
  secG (CHAB381_0362): preprotein translocase, SecG subunit [K03075]
  CHAB381_0103: preprotein translocase, SecY subunit [K03076]
  yajC (CHAB381_0477): preprotein translocase, YajC subunit [K03210]
  CHAB381_0652: inner membrane protein, 60 kDa [K03217]
  secA (CHAB381_0938): preprotein translocase, SecA subunit [K03070; EC 7.4.2.8]
  ftsY (CHAB381_1327): signal recognition particle-docking protein FtsY [K03110]
  ffh (CHAB381_0556): signal recognition particle protein [K03106; EC 3.6.5.4]
  CHAB381_1252: twin argininte translocase protein A [K03116]
  CHAB381_1253: twin-arginine translocation protein TatA/E [K03116]
  CHAB381_1093: sec-independent translocase [K03117]
  tatC (CHAB381_1092): twin arginine-targeting protein translocase TatC [K03118]
  CHAB381_0179: transport associated protein 4 [K03200]
  virB (CHAB381_0175): P-type conjugative transfer protein VirB9 [K03204]
  CHAB381_0178: hypothetical protein [K03201]
  CHAB381_0176: cmgB8 [K03203]
  CHAB381_0174: cmgb10 [K03195]
  CHAB381_0180: cmgb3/4 [K03199; EC 7.4.2.8]
  virB (CHAB381_0172): P-type DNA transfer ATPase VirB11 [K03196; EC 7.4.2.8]
  CHAB381_0170: cmgd4 [K03205; EC 7.4.2.8]

The pathway described above: Bacterial secretion system - Campylobacter hominis
KEGG pathway cha03070
Class: Environmental Information Processing > Membrane transport
